Purine metabolism in Lentihominibacter hominis
Subsystem of 2763645.3 (emmamglass/ProbioticsAndWomensHealth), a genome-scale metabolic model of Lentihominibacter hominis. It holds 69 reactions and 85 genes.
The model file names no subsystems; reactions are grouped by the subsystem or pathway that their identifiers have in BiGG, VMH, KEGG or MetaCyc, so a group may be only a fragment of its pathway.
The model names genes by KEGG entries, such as aba:Acid345_2395. These are probably homologs, not this organism's own genes.

reaction | equation | compartment | EC | gene rule | PMID
rxn35429_c: Adenylate Cyclase, Nucleus | ATP → PPi + cAMP + H+ | cytosol | 4.6.1.1 | aba:Acid345_2395 or rrs:RoseRS_2694 or arp:NIES39_E02730 or lbo:LBWT_16550 or same:SAMCFNEI73_pA0217 or sulr:B649_05835 or mok:Metok_1260 or bof:FQV39_14950 or lfs:HFV01_24045 or rhl:LPU83_pLPU83d0820 or ter:Tery_3412 or ssan:NX02_18145 or len:LEP3755_10520 or msl:Msil_1887 | -
rxn35432_c: Adenosine 3',5'-Phosphate 5'-Nucleotidohydrolase, Nucleus | H2O + cAMP → AMP + H+ | cytosol | 3.1.4.17, 3.1.4.53 | ccoh:SAMEA4530647_0482 | -
rxn35443_c: Guanylate Cyclase, Nucleus | GTP → cGMP + PPi + H+ | cytosol | 4.6.1.1, 4.6.1.2 | aba:Acid345_2395 or rrs:RoseRS_2694 or arp:NIES39_E02730 or lbo:LBWT_16550 or same:SAMCFNEI73_pA0217 or sulr:B649_05835 or mok:Metok_1260 or bof:FQV39_14950 or lfs:HFV01_24045 or rhl:LPU83_pLPU83d0820 or ter:Tery_3412 or ssan:NX02_18145 or len:LEP3755_10520 or msl:Msil_1887 | -
rxn38233_c: 3.6.4.9-RXN | H2O + ATP → ADP + Phosphate + H+ | cytosol | 3.6.1.15, 3.6.1.3, 3.6.1.5 | acac:EYQ97_08600 or aaxa:NCTC10138_00241 or saf:SULAZ_1426 or arf:AR1Y2_0359 or cki:Calkr_2296 or dsy:DSY0154 or csci:HDCHBGLK_02700 or dvl:Dvul_0060 or bne:DA69_09510 or ddf:DEFDS_0301 | -
rxn31973_c: 5'-Nucleotidase | AMP + H2O → Adenosine + Phosphate | cytosol | 3.1.3.5 | bih:BIP78_1623 or mdv:C5Q96_06450 or amic:Ami3637_08490 or rum:CK1_15080 or gpa:GPA_27650 | -
rxn30188_c: Purine Nucleoside Phosphorylase | Phosphate + Adenosine ⇌ Adenine + Ribose 1-phosphate | cytosol | 2.4.2.1 | amij:EQM06_06780 or apv:Apar_0977 | -
rxn00926_c: Adenine aminohydrolase | Adenine + H2O + H+ ⇌ HYXN + NH3 | cytosol | 3.5.4.2 | cbl:CLK_3488 or mll:B1R94_12505 | -
rxn01358_c: Inosine:Phosphate Alpha-D-Ribosyltransferase | HYXN + Ribose 1-phosphate → Phosphate + Inosine | cytosol | 2.4.2.1, 2.4.2.15 | amij:EQM06_06780 or apv:Apar_0977 | -
rxn30907_c: 5'-AMP nucleotidase | IMP + H2O ⇌ Inosine + Phosphate | cytosol | 3.1.3.5, 3.1.3.99 | bih:BIP78_1623 or mdv:C5Q96_06450 or amic:Ami3637_08490 or rum:CK1_15080 or gpa:GPA_27650 | -
rxn01985_c: Deoxyinosine:orthophosphate ribosyltransferase | HYXN + deoxyribose-1-phosphate → Deoxyinosine + Phosphate | cytosol | 2.4.2.1, 2.4.2.4 | amij:EQM06_06780 or apv:Apar_0977 | -
rxn32969_c: Hypoxanthine Phosphoribosyltransferase | PRPP + HYXN → PPi + H+ + IMP | cytosol | 2.4.2.8 | amij:EQM06_02115 | -
rxn27686_c: ADENYLOSUCCINATE-SYNTHASE-RXN | GTP + L-Aspartate + IMP → Phosphate + GDP + 2 H+ + Adenylosuccinate | cytosol | 6.3.4.4 | amij:EQM06_00505 | -
rxn27708_c: 6-N-(1,2-dicarboxyethyl)AMP AMP-lyase | Adenylosuccinate ⇌ AMP + Fumarate | cytosol | 4.3.2.2 | abut:Ami103574_01665 | -
rxn35698_c: 6-N-(1,2-Dicarboxyethyl)Amp Amp-Lyase | SAICAR ⇌ Fumarate + AICAR | cytosol | 4.3.2.2 | abut:Ami103574_01665 | -
rxn27692_c: 10-Formyltetrahydrofolate:5'-phosphoribosyl-5-amino-4- | 10-Formyltetrahydrofolate + AICAR ⇌ FAICAR + Tetrahydrofolate | cytosol | 2.1.2.3 | cct:CC1_15770 | -
rxn32750_c: Phosphoribosylglycinamide Formyltransferase | 10-Formyltetrahydrofolate + GAR ⇌ H+ + Tetrahydrofolate + N-Formyl-GAR | cytosol | 2.1.2.2 | amic:Ami3637_08800 | -
rxn32174_c: Phosphoribosylformylglycinamidine Synthase | H2O + ATP + L-Glutamine + N-Formyl-GAR → ADP + Phosphate + L-Glutamate + H+ + 5'-Phosphoribosylformylglycinamidine | cytosol | 6.3.5.3 | amij:EQM06_11875 | -
rxn32851_c: Phosphoribosylformylglycinamidine Cyclo-Ligase | 5'-Phosphoribosylformylglycinamidine + ATP ⇌ AIR + ADP + Phosphate + H+ | cytosol | 6.3.3.1 | bpro:PMF13cell1_05378 or clt:CM240_2724 or erm:EYR00_11420 or amij:EQM06_11855 | -
rxn30710_c: IMP 1,2-hydrolase (decyclizing) | FAICAR → H2O + IMP | cytosol | 2.1.2.3, 3.5.4.10 | cct:CC1_15770 or bprs:CK3_28020 | -
rxn27944_c: IMP dehydrogenase | H2O + NAD + IMP ⇌ NADH + H+ + XMP | cytosol | 1.1.1.205 | mig:Metig_1011 or amij:EQM06_10660 or aalg:AREALGSMS7_03329 | -
rxn33762_c: Xanthosine 5'-Phosphate Phosphohydrolase | XMP + H2O → Xanthosine + Phosphate | cytosol | 3.1.3.5 | bih:BIP78_1623 or mdv:C5Q96_06450 or amic:Ami3637_08490 or rum:CK1_15080 or gpa:GPA_27650 | -
rxn27919_c: Gmp Synthetase | ATP + NH3 + XMP → PPi + AMP + 3 H+ + GMP | cytosol | 6.3.4.1, 6.3.5.2 | marc:AR505_0706 or amic:Ami3637_09915 | -
rxn30908_c: 5'-AMP nucleotidase | GMP + H2O ⇌ Guanosine + Phosphate | cytosol | 3.1.3.5 | bih:BIP78_1623 or mdv:C5Q96_06450 or amic:Ami3637_08490 or rum:CK1_15080 or gpa:GPA_27650 | -
rxn32176_c: Guanylate Kinase | ATP + H+ + GMP ⇌ ADP + GDP | cytosol | 2.7.4.8 | crs:FQB35_06190 | -
rxn38134_c: GMP synthase | H2O + ATP + L-Glutamine + XMP → PPi + AMP + L-Glutamate + 3 H+ + GMP | cytosol | 6.3.5.2 | marc:AR505_0706 or amic:Ami3637_09915 | -
rxn32917_c: Hypoxanthine:Nad+ Oxidoreductase | H2O + NAD + HYXN ⇌ NADH + H+ + XAN | cytosol | 1.17.1.4 | bce:BC3165 | -
rxn33382_c: Xanthosine:Orthophosphate Ribosyltransferase | XAN + Ribose 1-phosphate → Phosphate + Xanthosine | cytosol | 2.4.2.-, 2.4.2.1 | amij:EQM06_06780 or apv:Apar_0977 | -
rxn33365_c: Xmp:Pyrophosphate Phosphoribosyltransferase | PRPP + XAN → PPi + H+ + XMP | cytosol | 2.4.2.22, 2.4.2.8 | amij:EQM06_01695 or lmu:LBLM1_01690 or amij:EQM06_02115 | -
rxn31779_c: Xanthine Dehydrogenase | H2O + NAD + XAN ⇌ NADH + H+ + Urate | cytosol | 1.1.1.204, 1.17.1.4 | bce:BC3165 | -
rxn16356_c: Urate,Nadh:Oxygen Oxidoreductase (5-Hydroxyisourate Forming) | Urate + NADH + O2 + H+ → 5-Hydroxyisourate + H2O + NAD | cytosol | 1.14.13.113 | kgy:EHF36_08190 | -
rxn01859_c: Deoxyadenosine:orthophosphate ribosyltransferase | Adenine + deoxyribose-1-phosphate → Phosphate + Deoxyadenosine | cytosol | 2.4.2.1 | amij:EQM06_06780 or apv:Apar_0977 | -
rxn38024_c: ADENPRIBOSYLTRAN-RXN | PRPP + Adenine → PPi + AMP + H+ | cytosol | 2.4.2.7, 2.4.2.8 | amij:EQM06_02115 or syf:Synpcc7942_2454 | -
rxn30189_c: Purine Nucleoside Phosphorylase | Guanine + Ribose 1-phosphate → Phosphate + Guanosine | cytosol | 2.4.2.1, 2.4.2.15 | amij:EQM06_06780 or apv:Apar_0977 | -
rxn33474_c: 2'-Deoxyadenosine 5'-monophosphate phosphohydrolase | dAMP + H2O → Deoxyadenosine + Phosphate | cytosol | 3.1.3.5 | bih:BIP78_1623 or mdv:C5Q96_06450 or amic:Ami3637_08490 or rum:CK1_15080 or gpa:GPA_27650 | -
rxn05115_c: 5-carboxyamino-1-(5-phospho-D-ribosyl)imidazole carboxymutase | 5'-Phosphoribosyl-4-carboxy-5-aminoimidazole → 5-phosphoribosyl-5-carboxyaminoimidazole + H+ | cytosol | 5.4.99.18 | amic:Ami3637_08780 or apr:Apre_1105 | -
rxn28560_c: Adp-Ribose Pyrophosphatase | ADPribose + H2O → ribose-5-phosphate + AMP + 2 H+ | cytosol | 3.6.1.-, 3.6.1.13, 3.6.1.21 | abut:Ami103574_05810 or psor:RSJ16_14470 | -
rxn01446_c: Deoxyguanosine:orthophosphate ribosyltransferase | Guanine + deoxyribose-1-phosphate → Phosphate + Deoxyguanosine | cytosol | 2.4.2.1, 2.4.2.4 | amij:EQM06_06780 or apv:Apar_0977 | -
rxn01352_c: dGTP triphosphohydrolase | H2O + dGTP ⇌ Triphosphate + Deoxyguanosine + H+ | cytosol | 3.1.5.1 | abut:Ami103574_09150 | -
rxn33490_c: Sulfate Adenylyltransferase | APS + PPi → Sulfate + ATP | cytosol | 2.7.7.4 | rpc:RPC_4017 or cdq:BOQ54_18705 or nio:NITINOP_1277 or rpb:RPB_1042 or mgy:MGMSRv2__0471 or aol:S58_11700 or sta:STHERM_c16170 or brk:CWS35_01960 or ipo:Ilyop_2848 | -
rxn27688_c: Adenylylsulfate Kinase | ATP + APS ⇌ 3-phosphoadenylylsulfate + ADP + H+ | cytosol | 2.7.1.25 | rpc:RPC_4017 or cdq:BOQ54_18705 or nio:NITINOP_1277 or rpb:RPB_1042 or mgy:MGMSRv2__0471 or aol:S58_11700 or sta:STHERM_c16170 or brk:CWS35_01960 or ipo:Ilyop_2848 | -
rxn33568_c: GTP diphosphohydrolase (diphosphate-forming) | H2O + GTP → PPi + 2 H+ + GMP | cytosol | 3.6.1.19, 3.6.1.8 | arf:AR1Y2_0359 or ntr:B0W44_04475 or amij:EQM06_01355 | -
rxn32148_c: Inosine 5'-triphosphate pyrophosphohydrolase | H2O + ITP → PPi + 2 H+ + IMP | cytosol | 3.6.1.-, 3.6.1.19, 3.6.1.8 | arf:AR1Y2_0359 or ntr:B0W44_04475 or amij:EQM06_01355 | -
rxn33891_c: ATP Pyrophosphatase | H2O + ATP → PPi + AMP + 2 H+ | cytosol | 3.6.1.8 | arf:AR1Y2_0359 | -
rxn37674_c: ATP:carbamate phosphotransferase | ADP + 2 H+ + Carbamoylphosphate → ATP + CO2 + NH3 | cytosol | 2.7.2.2 | amij:EQM06_05060 | -
rxn28100_c: Glutamine Ribosylpyrophosphate 5-Phosphate Amidotransferase | PRPP + H2O + L-Glutamine → 5-Phosphoribosylamine + PPi + L-Glutamate + H+ | cytosol | 2.4.2.14 | emt:CPZ25_004820 | -
rxn27916_c: Phosphoribosylglycinamide Synthetase | ATP + Glycine + 5-Phosphoribosylamine → ADP + Phosphate + H+ + GAR | cytosol | 6.3.4.13 | amij:EQM06_11840 | -
rxn02020_c: P1,P4-Bis(5'-nucleosyl)-tetraphosphate nucleotidohydrolase | XppppX + H2O → XTP + H+ + XMP | cytosol | 3.6.1.17 | mic:Mic7113_2890 | -
rxn01962_c: XTP pyrophosphohydrolase | XTP + H2O → PPi + 2 H+ + XMP | cytosol | 3.6.1.-, 3.6.1.19, 3.6.1.66 | ntr:B0W44_04475 or amij:EQM06_01355 | -
rxn32324_c: Bis(5'-Nucleosyl)-Tetraphosphatase (Asymmetrical) | GppppG + H2O → GTP + H+ + GMP | cytosol | 3.6.1.17 | mic:Mic7113_2890 | -
rxn32386_c: Diphosphate 5-Phospho-Alpha-D-Ribosyltransferase | PRPP + Guanine → PPi + H+ + GMP | cytosol | 2.4.2.22, 2.4.2.7, 2.4.2.8 | amij:EQM06_01695 or lmu:LBLM1_01690 or amij:EQM06_02115 or syf:Synpcc7942_2454 | -
rxn33193_c: Gtp Diphosphokinase | ATP + GTP ⇌ Guanosine 5'-triphosphate,3'-diphosphate + AMP + 2 H+ | cytosol | 2.7.6.5 | amic:Ami3637_16025 or css:Cst_c22770 | -
rxn33412_c: Guanosine-5'-Triphosphate,3'-Diphosphate Pyrophosphatase | H2O + Guanosine 5'-triphosphate,3'-diphosphate → Phosphate + H+ + Guanosine 3',5'-bis(diphosphate) | cytosol | 3.6.1.11, 3.6.1.40 | tid:Thein_0147 | -
rxn33062_c: Guanosine-3',5'-bis(diphosphate) 3'-pyrophosphohydrolase | Guanosine 3',5'-bis(diphosphate) + H2O → PPi + GDP | cytosol | 3.1.7.2 | amic:Ami3637_16025 or blab:EYS05_04165 | -
rxn02518_c: 2'-Deoxyinosine-5'-triphosphate pyrophosphohydrolase | dITP + H2O → dIMP + PPi + 2 H+ | cytosol | 3.6.1.-, 3.6.1.19 | ntr:B0W44_04475 or amij:EQM06_01355 | -
rxn35431_c: APS:ATP adenylyltransferase | ATP + APS → Sulfate + H+ + AppppA | cytosol | 2.7.7.53 | pho:PH1001 | -
rxn00133_c: P1,P4-Bis(5'-Adenosyl)-Tetraphosphate Adenylohydrolase | AppppA + H2O ⇌ ATP + AMP + H+ | cytosol | 3.6.1.17, 3.6.1.61 | mic:Mic7113_2890 | -
rxn35428_c: ADP:ATP adenylyltransferase | ATP + ADP → Phosphate + H+ + AppppA | cytosol | 2.7.7.53 | pho:PH1001 | -
rxn32473_c: Atp:Damp Phosphotransferase | ATP + H+ + dAMP ⇌ ADP + dADP | cytosol | 2.7.4.11, 2.7.4.3 | amic:Ami3637_05325 | -
rxn30428_c: 2'-Deoxyadenosine 5'-diphosphate:oxidized-thioredoxin | ADP + trdrd ⇌ H2O + dADP + trdox | cytosol | 1.17.4.1 | sox:TM7x_00225 | -
rxn35439_c: dATP:pyruvate 2-O-phosphotransferase | Phosphoenolpyruvate + H+ + dADP ⇌ Pyruvate + dATP | cytosol | 2.7.1.40 | euu:ADJ67_05370 | -
rxn35442_c: GTP:pyruvate 2-O-phosphotransferase | GDP + Phosphoenolpyruvate + H+ ⇌ Pyruvate + GTP | cytosol | 2.7.1.40 | euu:ADJ67_05370 | -
rxn35430_c: dATP:pyruvate O2-phosphotransferase | Phosphoenolpyruvate + H+ + dGDP ⇌ Pyruvate + dGTP | cytosol | 2.7.1.40 | euu:ADJ67_05370 | -
rxn32974_c: 2'-Deoxyguanosine 5'-triphosphate diphosphohydrolase | H2O + dGTP → PPi + 2 H+ + dGMP | cytosol | 3.6.1.-, 3.6.1.19 | ntr:B0W44_04475 or amij:EQM06_01355 | -
rxn32378_c: 2'-Deoxyguanosine 5'-monophosphate phosphohydrolase | dGMP + H2O → Deoxyguanosine + Phosphate | cytosol | 3.1.3.5 | bih:BIP78_1623 or mdv:C5Q96_06450 or amic:Ami3637_08490 or rum:CK1_15080 or gpa:GPA_27650 | -
rxn32939_c: Dgmp Phosphotransferase | ATP + H+ + dGMP ⇌ ADP + dGDP | cytosol | 2.7.4.12, 2.7.4.8 | crs:FQB35_06190 | -
rxn30429_c: 2'-Deoxyguanosine 5'-diphosphate:oxidized-thioredoxin | GDP + trdrd ⇌ H2O + dGDP + trdox | cytosol | 1.17.4.1 | sox:TM7x_00225 | -
rxn27685_c: Adenylokinase | ATP + AMP + H+ ⇌ 2 ADP | cytosol | 2.7.4.3 | amic:Ami3637_05325 | -
rxn03039_c: 1-(5'-Phosphoribosyl)-5-Amino-4-Imidazolecarboxamide:Pyrophosphate Phosphoribosyltransferase | 5-Amino-4-imidazolecarboxyamide + PRPP → AICAR + PPi + H+ | cytosol | 2.4.2.7 | syf:Synpcc7942_2454 | -
rxn37546_c: Phosphoribosylaminoimidazole-Succinocarboxamide Synthetase | ATP + L-Aspartate + 5'-Phosphoribosyl-4-carboxy-5-aminoimidazole → ADP + Phosphate + 2 H+ + SAICAR | cytosol | 6.3.2.6 | amic:Ami3637_08785 | -